# Protein translocation > endoplasmic reticulum > co-translational insertion system > accessory component Sec62

Organism: Spirodela polyrhiza
Source: MapMan bin assignment (MapMan store resource 545)

Genes assigned to this bin (1):
- spipo24g0014400

Identifier: 23.3.1.4
Parent bin: Protein translocation > endoplasmic reticulum > co-translational insertion system
